One subsystem of EMBL GEMs Lactobacillus curieae CCTCC M 2011381, a genome-scale metabolic model of Lactobacillus curieae CCTCC M 2011381: 3 reactions and 2 genes.
The model file names no subsystems; reactions are grouped by the subsystem or pathway that their identifiers have in BiGG, VMH, KEGG or MetaCyc, so a group may be only a fragment of its pathway.

1. HSDx, EC 1.1.1.3
   L-Homoserine + NAD+ <-> L-Aspartate 4-semialdehyde + H+ + NADH  (cytosol)
   Genes: WP_035166598.1

2. L-allo-Threonine Aldolase, EC 4.1.2.5
   L-Allo-threonine -> Acetaldehyde + Glycine  (cytosol)
   Genes: WP_035166880.1

3. Threonine aldolase, EC 4.1.2.5
   L-Threonine -> Acetaldehyde + Glycine  (cytosol)
   Genes: WP_035166880.1

Genes: WP_035166598.1, WP_035166880.1

Subsystem: Glycine, serine, alanine, and threonine metabolism